L-isoleucine biosynthesis in Friedmanniomyces simplex

Class: Amino-acid biosynthesis. Proteins placed by automatic annotation (unreviewed entries).

Sub-pathway: 2-oxobutanoate from L-threonine
Step 1 of 1: threonine ammonia-lyase (EC 4.3.1.19). Genes: B0A55_04429 (A0A4V5NGS7)
  L-threonine = 2-oxobutanoate + NH4(+) [RHEA:22108]

Sub-pathway: L-isoleucine from 2-oxobutanoate
Step 1 of 4: acetolactate synthase (EC 2.2.1.6). Genes: B0A55_06404 (A0A4U0XJV8)
  2 pyruvate + H(+) = (2S)-2-acetolactate + CO2 [RHEA:25249]
Step 2 of 4: ketol-acid reductoisomerase (NADP(+)) (EC 1.1.1.86); ketol-acid reductoisomerase [NAD(P)(+)] (EC 1.1.1.383). Genes: B0A55_03121 (A0A4U0XKY5)
  (2R)-2,3-dihydroxy-3-methylbutanoate + NADP(+) = (2S)-2-acetolactate + NADPH + H(+) [RHEA:22068]
  (2R,3R)-2,3-dihydroxy-3-methylpentanoate + NADP(+) = (S)-2-ethyl-2-hydroxy-3-oxobutanoate + NADPH + H(+) [RHEA:13493]
Step 3 of 4: dihydroxy-acid dehydratase (EC 4.2.1.9). Genes: B0A55_10578 (A0A4U0WX00), B0A55_01784 (A0A4U0Y133)
  (2R,3R)-2,3-dihydroxy-3-methylpentanoate = (S)-3-methyl-2-oxopentanoate + H2O [RHEA:27694]
  (2R)-2,3-dihydroxy-3-methylbutanoate = 3-methyl-2-oxobutanoate + H2O [RHEA:24809]

Not placed at a step:
Other members. Genes: B0A55_01463 (A0A4U0XWP4)
